Pathway: Other glycan degradation - Lactobacillus gallinarum
KEGG pathway lgl00511
Organism: Lactobacillus gallinarum (Prokaryotes > Bacteria > Bacilli > Lactobacillus)
Projected from a reference pathway through KEGG orthologs, so not all of it need apply to this organism.
Class: Metabolism > Glycan biosynthesis and metabolism

## Genes
AO203_11135: beta-galactosidase [K01190; EC 3.2.1.23]
AO203_11140: beta-galactosidase [K01190; EC 3.2.1.23]
